L-threonine degradation via oxydo-reductase pathway in Mangrovibacterium marinum

Class: Amino-acid degradation. Proteins placed by automatic annotation (unreviewed entries).

Sub-pathway: glycine from L-threonine
Step 1 of 2: L-threonine 3-dehydrogenase (EC 1.1.1.103). Genes: tdh (C8N47_10627, A0A2T5C2G2)
  L-threonine + NAD(+) = (2S)-2-amino-3-oxobutanoate + NADH + H(+) [RHEA:13161]
Step 2 of 2: glycine C-acetyltransferase (EC 2.3.1.29). Genes: kbl (C8N47_10178, A0A2T5C653)
  glycine + acetyl-CoA = (2S)-2-amino-3-oxobutanoate + CoA [RHEA:20736]
